superpathway of cytosolic glycolysis (plants), pyruvate dehydrogenase and TCA cycle

Organism: Miscanthus sinensis
Source: MsinensisCyc enzyme list, placed on PMN pathways by enzyme name (computationally predicted pathway/genome database)

Reactions in order:
[glycolysis IV (plant cytosol)]
1. ATP + β-D-fructofuranose 6-phosphate => H+ + ADP + β-D-fructofuranose 1,6-bisphosphate (EC 2.7.1.11; 6PFRUCTPHOS-RXN)
   enzyme: 6-phosphofructokinase, encoded by Misin11G106300, Misin16G205600, Misin06G258200, Misin07G300800, Misin05G096100, Misin02G029100, Misin05G270600, Misin05G036600, Misin06G051800, Misin12G113600, Misin02G264100, Misin02G224600, Misin01G470700, Misin01G229800, Misin19G040600, Misin04G190400, Misin01G045500, Misin03G166800, Misin03G189300, Misin13G115700, Misin17G208100, Misin17G086300, Misin18G044600, Misin16G078900, Misin06G027600
2. β-D-fructofuranose 6-phosphate + diphosphate => H+ + phosphate + β-D-fructofuranose 1,6-bisphosphate (EC 2.7.1.90; 2.7.1.90-RXN)
   enzyme: diphosphate:fructose-6-phosphate 1-phosphotransferase, encoded by Misin18G130600, Misin18G130700, Misin08G261400, Misin08G278500, Misin19G122000, Misin19G137500, Misin04G155800, Misin03G111000, Misin03G134400, Misin13G083500, Misin07G329500, Misin07G466300, Misin18G110100
3. β-D-fructofuranose 1,6-bisphosphate <=> glycerone phosphate + D-glyceraldehyde 3-phosphate (EC 4.1.2.13; F16ALDOLASE-RXN)
   enzyme: fructose-bisphosphate aldolase, encoded by Misin18G188600, Misin06G362400, Misin08G136000, Misin15G064600, Misin05G370300, Misin05G102900, Misin19G180500, Misin01G354300, Misin10G044600, Misin14G062100, Misin06G059500, Misin09G056700
   follows step 1
4. glycerone phosphate <=> D-glyceraldehyde 3-phosphate (EC 5.3.1.1; TRIOSEPISOMERIZATION-RXN)
   enzyme: triose-phosphate isomerase, encoded by Misin06G319000, Misin11G067100, Misin05G072000, Misin06G078400, Misin05G342700, Misin04G260400, Misin03G003000, Misin10G187600, Misin03G235900
5. D-glyceraldehyde 3-phosphate + phosphate + NAD+ <=> H+ + 3-phospho-D-glyceroyl phosphate + NADH (EC 1.2.1.12; GAPOXNPHOSPHN-RXN)
   enzyme: glyceraldehyde-3-phosphate dehydrogenase, encoded by Misin18G264800, Misin08G191100, Misin12G036300, Misin12G105200, Misin02G502200, Misin19G224300, Misin01G498000, Misin19G219100, Misin13G011300, MisinT435800, Misin18G219900, Misin11G094900, Misin07G054900, Misin16G002800, Misin07G186600, Misin07G394100
   follows step 3
6. 3-phospho-D-glyceroyl phosphate + ADP <=> 3-phospho-D-glycerate + ATP (EC 2.7.2.3; PHOSGLYPHOS-RXN)
   enzyme: phosphoglycerate kinase, encoded by Misin18G220900, Misin16G186800, Misin08G055000, MisinT501900, Misin08G113300, Misin05G303600, Misin07G054300, Misin01G213100, Misin19G219700, Misin17G187200, Misin18G208500, Misin06G285000, Misin18G220800
7. D-glyceraldehyde 3-phosphate + NADP+ + H2O => 2 H+ + 3-phospho-D-glycerate + NADPH (EC 1.2.1.9; 1.2.1.9-RXN)
   enzyme: NADP-dependent glyceraldehyde-3-phosphate dehydrogenase, encoded by Misin07G299800, Misin13G116800
   follows step 4
8. 3-phospho-D-glycerate <=> 2-phospho-D-glycerate (EC 5.4.2.12; 3PGAREARR-RXN)
   enzyme: 2,3-bisphosphoglycerate-independent phosphoglycerate mutase, encoded by Misin15G125900, Misin07G512800, Misin05G311100, Misin01G365200, Misin02G341300, Misin06G302800
   follows step 6
9. 2-phospho-D-glycerate <=> phosphoenolpyruvate + H2O (EC 4.2.1.11; 2PGADEHYDRAT-RXN)
   enzyme: enolase, encoded by Misin18G026500, Misin15G101000, Misin04G174100, Misin19G025000, Misin01G404700, Misin01G405000, Misin14G083200, Misin03G155400, Misin18G194200
10. H+ + phosphoenolpyruvate + ADP => pyruvate + ATP (EC 2.7.1.40; PEPDEPHOS-RXN)
   enzyme: pyruvate kinase, encoded by Misin06G111400, MisinT194700, Misin15G041900, Misin05G227900, Misin02G033800, Misin05G128600, Misin02G357900, Misin02G126900, Misin12G275300, Misin01G128900, Misin01G273200, Misin04G055500, Misin02G265400, Misin03G046100, Misin10G082300, Misin01G368300, Misin14G040400, Misin01G050000, Misin10G082600, Misin10G019300, Misin06G200500, Misin09G021900, Misin09G059500
[pyruvate decarboxylation to acetyl CoA]
11. coenzyme A + a [pyruvate dehydrogenase E2 protein] N6-S-acetyldihydrolipoyl-L-lysine => acetyl-CoA + a [pyruvate dehydrogenase E2 protein] N6-dihydrolipoyl-L-lysine (EC 2.3.1.12; RXN0-1133)
   enzyme: lipoate acetyltransferase, encoded by Misin15G058400, Misin02G025200, Misin07G094000, Misin08G078700, Misin04G181700, Misin03G169600, Misin01G039600, Misin13G111100, Misin14G056400, Misin07G305800
   follows step 13
12. a [pyruvate dehydrogenase E2 protein] N6-dihydrolipoyl-L-lysine + NAD+ => a [pyruvate dehydrogenase E2 protein] N6-lipoyl-L-lysine + NADH + H+ (EC 1.8.1.4; RXN0-1132)
   enzyme: dihydrolipoamide dehydrogenase, encoded by Misin16G060400, Misin06G135600, Misin05G146600, Misin05G148700, Misin17G065700, Misin17G068000, Misin16G077600
13. pyruvate + a [pyruvate dehydrogenase E2 protein] N6-lipoyl-L-lysine + H+ => a [pyruvate dehydrogenase E2 protein] N6-S-acetyldihydrolipoyl-L-lysine + CO2 (EC 1.2.4.1; RXN0-1134)
   enzyme: pyruvate:[dihydrolipoyllysine-residue acetyltransferase]-lipoyllysine 2-oxidoreductase, encoded by Misin18G109800, Misin07G486500, Misin12G016500, Misin12G052200, Misin02G132300, Misin15G185100, Misin02G156800, Misin08G277900, Misin01G135100, Misin04G242700, Misin19G122500, Misin03G221000, Misin14G165500, Misin13G167500, Misin07G264600, Misin11G007400
[TCA cycle II (plants and fungi)]
14. fumarate + H2O <=> (S)-malate (EC 4.2.1.2; FUMHYDR-RXN)
   enzyme: fumarase C, encoded by Misin06G381400, Misin01G358300, Misin02G339600, Misin18G159900
   follows step 22
15. (S)-malate + NAD+ <=> oxaloacetate + NADH + H+ (EC 1.1.1.37; MALATE-DEH-RXN)
   enzyme: malate dehydrogenase, encoded by Misin16G080600, Misin16G242900, Misin06G059700, Misin11G166100, Misin06G234900, MisinT119300, Misin11G220600, Misin12G183800, Misin08G236600, Misin05G273100, Misin05G037600, Misin02G415900, Misin07G302700, Misin02G051600, Misin15G195400, Misin05G037500, MisinT236000, Misin05G251700, Misin05G233400, Misin02G449400, Misin02G199000, Misin01G201500, Misin01G073400, Misin04G147800, Misin04G275200, Misin04G032200, Misin04G292200, Misin13G113800, Misin13G145300, Misin03G269800, Misin13G145200, Misin14G153100, Misin03G345600, Misin06G032000, Misin17G250400, Misin14G098700, Misin06G253000, Misin17G099400, Misin17G084000, Misin06G026800, Misin07G271600, MisinT385600
16. acetyl-CoA + H2O + oxaloacetate => citrate + coenzyme A + H+ (EC 2.3.3.3, 2.3.3.16, 2.3.3.1; CITSYN-RXN)
   enzyme: citrate synthase, encoded by Misin18G018200, Misin18G019300, Misin07G105700, Misin08G094500, Misin08G099800, Misin07G074000
17. citrate <=> cis-aconitate + H2O (EC 4.2.1.3; ACONITATEDEHYDR-RXN)
   enzyme: aconitase, encoded by Misin11G000200, Misin07G125400, Misin12G000900, Misin02G480600, Misin06G034600, Misin02G282800, MisinT512700, Misin19G235400, Misin01G491200, Misin03G277700, Misin10G078500
18. cis-aconitate + H2O <=> D-threo-isocitrate (EC 4.2.1.3; ACONITATEHYDR-RXN)
   enzyme: aconitase, encoded by Misin11G000200, Misin07G125400, Misin12G000900, Misin02G480600, Misin06G034600, Misin02G282800, MisinT512700, Misin19G235400, Misin01G491200, Misin03G277700, Misin10G078500
19. NAD+ + D-threo-isocitrate => 2-oxoglutarate + NADH + CO2 (EC 1.1.1.286, 1.1.1.41; ISOCITRATE-DEHYDROGENASE-NAD+-RXN)
   enzyme: isocitrate dehydrogenase, encoded by Misin11G114900, Misin11G136800, MisinT256600, MisinT513100, Misin12G119600, Misin06G110700, Misin05G127400, Misin06G110500, Misin06G203600, Misin05G230600, Misin12G143500, Misin17G249000, Misin16G241400
20. 2-oxoglutarate + coenzyme A + NAD+ => succinyl-CoA + CO2 + NADH (EC 1.2.1.105; 2OXOGLUTARATEDEH-RXN)
   no enzyme is linked to this step in the database
21. succinyl-CoA + ADP + phosphate <=> succinate + coenzyme A + ATP (EC 6.2.1.5; SUCCCOASYN-RXN)
   enzyme: succinyl-CoA synthetase, encoded by Misin08G204900, Misin04G332500, Misin03G143600, Misin03G314200, Misin07G410400, Misin07G410300
22. an electron-transfer quinone + succinate [in] <=> an electron-transfer quinol + fumarate [in] (EC 1.3.5.1; RXN-14971; location: inner membrane (sensu Gram-negative Bacteria))
   enzyme: succinate dehydrogenase, encoded by Misin18G005800, Misin11G013100, Misin12G014300, Misin07G188600, Misin02G049800, Misin02G184000, MisinT184800, Misin04G042600, Misin04G042700, Misin19G017300, Misin01G193200, Misin13G016100, Misin18G031600

Genes (256): Misin11G106300, Misin16G205600, Misin06G258200, Misin07G300800, Misin05G096100, Misin02G029100, Misin05G270600, Misin05G036600, Misin06G051800, Misin12G113600, Misin02G264100, Misin02G224600, Misin01G470700, Misin01G229800, Misin19G040600, Misin04G190400, Misin01G045500, Misin03G166800, Misin03G189300, Misin13G115700, Misin17G208100, Misin17G086300, Misin18G044600, Misin16G078900, Misin06G027600, Misin18G130600, Misin18G130700, Misin08G261400, Misin08G278500, Misin19G122000, Misin19G137500, Misin04G155800, Misin03G111000, Misin03G134400, Misin13G083500, Misin07G329500, Misin07G466300, Misin18G110100, Misin18G188600, Misin06G362400, Misin08G136000, Misin15G064600, Misin05G370300, Misin05G102900, Misin19G180500, Misin01G354300, Misin10G044600, Misin14G062100, Misin06G059500, Misin09G056700, Misin06G319000, Misin11G067100, Misin05G072000, Misin06G078400, Misin05G342700, Misin04G260400, Misin03G003000, Misin10G187600, Misin03G235900, Misin18G264800, Misin08G191100, Misin12G036300, Misin12G105200, Misin02G502200, Misin19G224300, Misin01G498000, Misin19G219100, Misin13G011300, MisinT435800, Misin18G219900, Misin11G094900, Misin07G054900, Misin16G002800, Misin07G186600, Misin07G394100, Misin18G220900, Misin16G186800, Misin08G055000, MisinT501900, Misin08G113300, Misin05G303600, Misin07G054300, Misin01G213100, Misin19G219700, Misin17G187200, Misin18G208500, Misin06G285000, Misin18G220800, Misin07G299800, Misin13G116800, Misin15G125900, Misin07G512800, Misin05G311100, Misin01G365200, Misin02G341300, Misin06G302800, Misin18G026500, Misin15G101000, Misin04G174100, Misin19G025000, Misin01G404700, Misin01G405000, Misin14G083200, Misin03G155400, Misin18G194200, Misin06G111400, MisinT194700, Misin15G041900, Misin05G227900, Misin02G033800, Misin05G128600, Misin02G357900, Misin02G126900, Misin12G275300, Misin01G128900, Misin01G273200, Misin04G055500, Misin02G265400, Misin03G046100, Misin10G082300, Misin01G368300, Misin14G040400, Misin01G050000, Misin10G082600, Misin10G019300, Misin06G200500, Misin09G021900, Misin09G059500, Misin15G058400, Misin02G025200, Misin07G094000, Misin08G078700, Misin04G181700, Misin03G169600, Misin01G039600, Misin13G111100, Misin14G056400, Misin07G305800, Misin16G060400, Misin06G135600, Misin05G146600, Misin05G148700, Misin17G065700, Misin17G068000, Misin16G077600, Misin18G109800, Misin07G486500, Misin12G016500, Misin12G052200, Misin02G132300, Misin15G185100, Misin02G156800, Misin08G277900, Misin01G135100, Misin04G242700, Misin19G122500, Misin03G221000, Misin14G165500, Misin13G167500, Misin07G264600, Misin11G007400, Misin06G381400, Misin01G358300, Misin02G339600, Misin18G159900, Misin16G080600, Misin16G242900, Misin06G059700, Misin11G166100, Misin06G234900, MisinT119300, Misin11G220600, Misin12G183800, Misin08G236600, Misin05G273100, Misin05G037600, Misin02G415900, Misin07G302700, Misin02G051600, Misin15G195400, Misin05G037500, MisinT236000, Misin05G251700, Misin05G233400, Misin02G449400, Misin02G199000, Misin01G201500, Misin01G073400, Misin04G147800, Misin04G275200, Misin04G032200, Misin04G292200, Misin13G113800, Misin13G145300, Misin03G269800, Misin13G145200, Misin14G153100, Misin03G345600, Misin06G032000, Misin17G250400, Misin14G098700, Misin06G253000, Misin17G099400, Misin17G084000, Misin06G026800, Misin07G271600, MisinT385600, Misin18G018200, Misin18G019300, Misin07G105700, Misin08G094500, Misin08G099800, Misin07G074000, Misin11G000200, Misin07G125400, Misin12G000900, Misin02G480600, Misin06G034600, Misin02G282800, MisinT512700, Misin19G235400, Misin01G491200, Misin03G277700, Misin10G078500, Misin11G114900, Misin11G136800, MisinT256600, MisinT513100, Misin12G119600, Misin06G110700, Misin05G127400, Misin06G110500, Misin06G203600, Misin05G230600, Misin12G143500, Misin17G249000, Misin16G241400, Misin08G204900, Misin04G332500, Misin03G143600, Misin03G314200, Misin07G410400, Misin07G410300, Misin18G005800, Misin11G013100, Misin12G014300, Misin07G188600, Misin02G049800, Misin02G184000, MisinT184800, Misin04G042600, Misin04G042700, Misin19G017300, Misin01G193200, Misin13G016100, Misin18G031600

Identifier: PWY-5464
Pathway class: Generation of Precursor Metabolites and Energy
Sub-pathways: TCA cycle II (plants and fungi); glycolysis IV (plant cytosol); pyruvate decarboxylation to acetyl CoA
Linked pathways: β-D-fructofuranose 6-phosphate -> sucrose degradation III (sucrose invertase)
Expected taxonomic range: Viridiplantae
Evidence in the reference record: author statement, experimental
References: PMID 16798850

Summary (from the reference record of this pathway):
The glycolysis pathway represented here is also known as the 'Embden-Meyerhof-Parnas pathway'. First identified in yeast cells and mammalian tissue, it is now also seen as the 'central' metabolic pathway in plants, and can be found, if at least in part, in all organisms. Glycolysis has evolved as a catabolic anaerobic pathway that fulfills two essential functions: i) it oxidizes hexoses to generate ATP, reductants and pyruvate, and ii) it is an amphibolic pathway (pathway that involves both catabolism and anabolism) because it can reversibly produce hexoses from various low-molecular weight molecules. The ultimate purpose of the pathway is to convert carbon in its reduced form in storage carbohydrates (e.g. glycogen, starch and simpler carbohydrates such as sucrose, D-glucose and D-galactose). In plants, glycolysis is the predominant pathway fueling respiration (see TCA cycle) because, unlike animal mitochondria, plant mitochondria rarely respire fatty acids. In plants, this pathway occurs in two different subcellular locations: the cytosol and plastids, which are the sites of sucrose degradation III and starch degradation II, respectively. Whereas the plastidic glycolysis pathway (see glycolysis I) is identical to the conventional microbial glycolysis, the cytosolic pathway (i.e. this pathway) is slightly modified. These pathways can interact with one another though the action of highly selective transporters present in the inner plastid envelope. In chloroplasts in the dark, as well as in plastids of non-photosynthetic tissues, the primary function of glycolysis I is the degradation of starch to generate carbon skeletons, reductants and ATP for anabolic pathways such as that of fatty acid biosynthesis initiation I via acetyl-CoA biosynthesis (from pyruvate). In the cytosol, the same products are generated from the degradation of sucrose. The pathway starts with β-D-glucose-6-phosphate, which is made available from a variety of sources (in the plant plastids, it results from starch degradation II). The first committed step of glycolysis is the reversible conversion of β-D-glucose-6-phosphate into D-fructose-6-phosphate by an hexose phosphate isomerase, which changes the pyranose configuration of glucose into the furanose configuration of fructose. The second step is catalyzed by a phosphofructokinase in the presence of ATP; this step is irreversible (in the cytosol of plants, see sucrose degradation III, an alternative enzyme uses diphosphate instead of ATP). The third step is catalyzed by an aldolase which cleaves fructose-1,6-bisphosphate into interconvertable (they are keto-enol tautomers) two three-carbon fragments: D-glyceraldehyde-3-phosphate and dihydroxyacetone phosphate. The interconversion of these tautomers is facilitated by a triose phosphate isomerase. The following reaction, which adds one phosphate residue to D-glyceraldehyde-3-phosphate to form 1,3-bisphospho-D-glycerate, is freely reversible and requires NAD+ and phosphate. The next step releases one molecule of ATP during the conversion of 1,3-bisphospho-D-glycerate into 3-phospho-D-glycerate by a Mg2+-dependent glyceraldehyde-3-phosphate kinase. The next step requires little energy change and leads to the reversible transfer of a phosphate group from the 3- to the 2-hydroxyl group of glycerate, leading to the formation of 2-phospho-D-glycerate. The removal of a molecule of water by an enolase in the presence of Mg2+ converts 2-phospho-D-glycerate into phosphoenolpyruvate. The final step of glycolysis involves the ketolization of phosphoenolpyruvate to pyruvate by a pyruvate kinase, leading to the release of a molecule of ATP. In the cytosol, there are two alternative reactions to the plastidic pathway: EC 2.7.1.90 and EC 1.2.1.9. The former represents an alternative to EC 2.7.1.11; this reaction utilizes diphosphate rather than ATP to convert D-fructose-6-phosphate to fructose-1,6-bisphosphate. The plant cytosol lacks soluble inorganic alkaline pyrophosphatases (PPiases) and, consequently, contains higher concentrations of diphosphate (up to 0.3 mM ). It has been proposed that the utilization of pyrophosphate rather than that of ATP in glycolysis is favored under nutritional Pi deprivation or oxygen deficiency [PMID 15012287]. The latter reaction, EC 1.2.1.9, provides a bypass between D-glyceraldehyde-3-phosphate and 3-phospho-D-glycerate, which allows for their conversion without phosphorylation by a non-phosphorylating glyceraldehyde 3-P dehydrogenase [PMID 15012287, 16927206]. This reaction produces NADPH but not ATP. The overall process, which requires the initial investment of one molecule of ATP to produce fructose-1,6-bisphosphate, yields four molecules of ATP and two molecules of NADH for every molecule of hexose fed to the system. The fate of the final product of glycolysis, pyruvate, depends on the state of the oxygen supply and can be consumed, for example, by the TCA cycle via the formation acetyl-CoA in aerobic conditions, or degraded to ethanol or lactate under anaerobic conditions (see sucrose degradation to ethanol and lactate (anaerobic)).
